A KEGG organism pathway
Organism: Methylocaldum gracile subsp. desertum (Prokaryotes > Bacteria > other Gammaproteobacteria > Methylocaldum)
Genes are placed on KEGG's reference pathway by orthology. The organism may not use every step.
Only part of this genome's gene assignments is listed here.

## Reactions
Enzyme N6-(dihydrolipoyl)lysine => Enzyme N6-(lipoyl)lysine. Enzyme N6-(dihydrolipoyl)lysine + NAD+ <=> Enzyme N6-(lipoyl)lysine + NADH + H+ (R07618, EC 1.8.1.4). Catalysed by dihydrolipoyl dehydrogenase: lpdA (ACR2R6_12185).

The pathway described above: Lysine degradation - Methylocaldum gracile subsp. desertum
KEGG pathway mgrd00310
Class: Metabolism > Amino acid metabolism
